Organism: Mycolicibacterium llatzerense. Proteins placed by automatic annotation (unreviewed entries).

Sub-pathway: D-glyceraldehyde 3-phosphate and glycerone phosphate from D-glucose
Step 2 of 4: glucose-6-phosphate isomerase (EC 5.3.1.9). Genes: pgi (TL10_26425, A0A0D1IXH0), pgi (TL10_00785, A0A0D1LJP8)
  alpha-D-glucose 6-phosphate = beta-D-fructose 6-phosphate [RHEA:11816]
Step 3 of 4: 6-phosphofructokinase (EC 2.7.1.11); tagatose-6-phosphate kinase (EC 2.7.1.144). Genes: pfkA (TL10_17465, A0A0D1LI21)
  beta-D-fructose 6-phosphate + ATP = beta-D-fructose 1,6-bisphosphate + ADP + H(+) [RHEA:16109]
  D-tagatofuranose 6-phosphate + ATP = D-tagatofuranose 1,6-bisphosphate + ADP + H(+) [RHEA:12420]
Step 4 of 4: fructose-bisphosphate aldolase (EC 4.1.2.13). Genes: TL10_04255 (A0A0D1J9G5)
  beta-D-fructose 1,6-bisphosphate = D-glyceraldehyde 3-phosphate + dihydroxyacetone phosphate [RHEA:14729]

Sub-pathway: D-glyceraldehyde 3-phosphate from glycerone phosphate
Step 1 of 1: triose-phosphate isomerase (EC 5.3.1.1). Genes: tpiA (TL10_27365, A0A0D1IX05)
  D-glyceraldehyde 3-phosphate = dihydroxyacetone phosphate [RHEA:18585]

Sub-pathway: pyruvate from D-glyceraldehyde 3-phosphate
Step 2 of 5: phosphoglycerate kinase (EC 2.7.2.3). Genes: pgk (TL10_27360, A0A0D1L6B8)
  (2R)-3-phosphoglycerate + ATP = (2R)-3-phospho-glyceroyl phosphate + ADP [RHEA:14801]
Step 3 of 5: phosphoglycerate mutase (2,3-diphosphoglycerate-dependent) (EC 5.4.2.11); phosphoglycerate mutase (2,3-diphosphoglycerate-independent) (EC 5.4.2.12). Genes: gpmA (TL10_05780, A0A0D1LAD4)
  (2R)-2-phosphoglycerate = (2R)-3-phosphoglycerate [RHEA:15901]
Step 4 of 5: phosphopyruvate hydratase (EC 4.2.1.11). Genes: eno (TL10_01255, A0A0D1JBB8)
  (2R)-2-phosphoglycerate = phosphoenolpyruvate + H2O [RHEA:10164]
Step 5 of 5: pyruvate kinase (EC 2.7.1.40). Genes: TL10_13520 (A0A0D1J455)
  pyruvate + ATP = phosphoenolpyruvate + ADP + H(+) [RHEA:18157]

Pathway: glycolysis (carbohydrate degradation) in Mycolicibacterium llatzerense.
